Organism: Kalanchoe fedtschenkoi
Source: KfedtschenkoiCyc enzyme list, placed on PMN pathways by enzyme name (computationally predicted pathway/genome database)

Reactions in order:
1. D-glucopyranose 6-phosphate => 1D-myo-inositol 3-monophosphate (EC 5.5.1.4)
   enzyme: inositol-3-phosphate synthase, encoded by Kaladp0101s0076, Kaladp0101s0116, Kaladp0095s0094, Kaladp0049s0027, Kaladp0079s0152
2. 1D-myo-inositol 3-monophosphate + H2O => myo-inositol + phosphate (EC 3.1.3.25)
   no enzyme is linked to this step in the database

Genes (5): Kaladp0101s0076, Kaladp0101s0116, Kaladp0095s0094, Kaladp0049s0027, Kaladp0079s0152

Pathway name: myo-inositol biosynthesis

Identifier: PWY-2301
Pathway class: Cyclitol Biosynthesis
Evidence in the reference record: computational

Summary (from the reference record of this pathway):
Inositol is the generic name for 1,2,3,4,5,6-cyclohexanehexol. Epimerization of the six hydroxyl groups results in nine stereoisomers. myo-Inositol is the physiologically most common tereoisomer and is abundantly (but not universally) distributed throughout much of the biological system. myo-Inositol is an essential polyol in eukaryotes, where its phospholipid derivative phosphatidylinositol (PI) is an important constituent of phospholipid membranes. PI is also cleaved by phospholipase C to generate inositol phosphate (IP) and diacyglycerol, both of which are central cell signalling molecules. In prokaryotes inositol is not as widely spread as in eukaryotes. While it is commonly found in archaebacteria, where its derivatives serve an important role in osmotic protection at high temperatures [PMID 12220406], it is absent (or present in very low amounts) from most eubacteria, with the exception of the Actinomycetales group, which includes the streptomycetes, corynebacteria and mycobacteria. In these organisms a phosphorylated inositol is an intermediate in the synthesis of a major thiol called mycothiol [PMID 11544359]. Mycothiol is important in maintaining the redox balance in the cell, in protection from oxidative stress, and in cysteine storage. In addition, the corynebacteria and mycobacteria produce several cell wall lipoglycans from PI. In these compounds the lipid moieties which are attached to the PI act as anchors in the cell envelope. PI-containing molecules have been shown to be essential for growth of the fast-growing species Mycobacterium smegmatis, as mutants lacking PI synthase are not viable [PMID 10889206]. In most other eubacteria inositol compounds (small soluble molecules or lipids) are undetected or represent very minor components. Earlier work found that various strains of Escherichia coli, Salmonella enterica enterica serovar Typhimurium and Pseudomonas sp. did not contain any PI [PMID 4552305, 844323]. Later work discovered readily measurable amounts of PI and PI synthase in Pseudomonas syringae, Pantoea agglomerans, and Ice+ strains of Escherichia coli (these are strains that promote ice-nucleation) [PMID 1848220]. However, phosphatidylinositol in these Escherichia coli strains represents less than 0.01% of total phospholipid in the cells [PMID 1848220]. In all myo-inositol-producing organisms studied to date myo-inositol is produced via dephosphorylation of L-myo-inositol 1-phosphate, which is generated from glucose 6-phosphate in a rate-limiting step by L-myo-inositol 1-phosphate synthase (MIPS).
